# Arginine biosynthesis - Sideroxydans sp. CL21
KEGG pathway side00220
Organism: Sideroxydans sp. CL21 (Prokaryotes > Bacteria > Pseudomonadota > Betaproteobacteria)
Genes are placed on KEGG's reference pathway by orthology. The organism may not use every step.
Class: Metabolism > Amino acid metabolism

[Ornithine-ammonia cycle (module M00978, partly present)]
1. Ammonia => L-Glutamine. ATP + L-Glutamate + Ammonia <=> ADP + Orthophosphate + L-Glutamine (R00253, EC 6.3.1.2). Catalysed by glutamine synthetase: source:FIG (SIDCL21_3573).
2. L-Glutamine => Carbamoyl phosphate. 2 ATP + L-Glutamine + HCO3- + H2O <=> 2 ADP + Orthophosphate + L-Glutamate + Carbamoyl phosphate (R00575, EC 6.3.5.5). Catalysed by carbamoyl-phosphate synthase small subunit: source:FIG (SIDCL21_2447).
3. Carbamoyl phosphate => L-Citrulline. Reaction R01398. No gene is listed for this step.
4. L-Citrulline => N-(L-Arginino)succinate. ATP + L-Citrulline + L-Aspartate <=> AMP + Diphosphate + N-(L-Arginino)succinate (R01954, EC 6.3.4.5). Catalysed by argininosuccinate synthase: source:FIG (SIDCL21_2477).
5. N-(L-Arginino)succinate => L-Arginine. N-(L-Arginino)succinate <=> Fumarate + L-Arginine (R01086, EC 4.3.2.1). Catalysed by argininosuccinate lyase: source:FIG (SIDCL21_0165).
6. L-Arginine => CO2 + Ammonia. Reaction R13308. No gene is listed for this step.

[Ornithine biosynthesis, glutamate => ornithine (module M00028, partly present)]
1. L-Glutamate => N-Acetyl-L-glutamate. Acetyl-CoA + L-Glutamate <=> CoA + N-Acetyl-L-glutamate (R00259, EC 2.3.1.1). Catalysed by amino-acid N-acetyltransferase: source:FIG (SIDCL21_0031).
2. N-Acetyl-L-glutamate => N-Acetyl-L-glutamate 5-phosphate. ATP + N-Acetyl-L-glutamate <=> ADP + N-Acetyl-L-glutamate 5-phosphate (R02649, EC 2.7.2.8). Catalysed by acetylglutamate kinase: source:FIG (SIDCL21_2858).
3. N-Acetyl-L-glutamate 5-phosphate => N-Acetyl-L-glutamate 5-semialdehyde. Reaction R03443. No gene is listed for this step.
4. N-Acetyl-L-glutamate 5-semialdehyde => N-Acetylornithine. N-Acetylornithine + 2-Oxoglutarate <=> N-Acetyl-L-glutamate 5-semialdehyde + L-Glutamate (R02283, EC 2.6.1.11). Catalysed by acetylornithine/N-succinyldiaminopimelate aminotransferase: source:FIG (SIDCL21_2474).
5. N-Acetylornithine => L-Ornithine. Reaction R00669 or R02282. No gene is listed for this step.

[Further reactions]
- L-Glutamine => Ammonia. L-Glutamine + H2O <=> L-Glutamate + Ammonia (R00256, EC 6.3.5.5). Catalysed by carbamoyl-phosphate synthase small subunit: source:FIG.
